MapMan bin: Lipid metabolism > lipid degradation > triacylglycerol lipase activities > diacyl-/triacylglycerol lipase activities > lipase (Patatin/SDP)
Species: Oryza alta
Database: MapMan bin assignment (PLAZA 5.0)
Identifier: 5.7.1.2.1
Parent bin: Lipid metabolism > lipid degradation > triacylglycerol lipase activities > diacyl-/triacylglycerol lipase activities

Genes assigned to this bin (4):
GWHGAZTO057534, GWHGAZTO005195, GWHGAZTO027279, GWHGAZTO077151
